MapMan bin: Protein biosynthesis > organelle machinery > plastidial ribosome > small ribosomal subunit proteome > component psRPS6
Species: Utricularia gibba
Database: MapMan bin assignment (PLAZA 5.0)
Identifier: 17.7.2.2.6
Parent bin: Protein biosynthesis > organelle machinery > plastidial ribosome > small ribosomal subunit proteome

Genes assigned to this bin (1):
- unitig_62.g23053
